One subsystem of EMBL GEMs Enterobacter kobei, a genome-scale metabolic model of Enterobacter kobei: 6 reactions and 5 genes.
The model file names no subsystems; reactions are grouped by the subsystem or pathway that their identifiers have in BiGG, VMH, KEGG or MetaCyc, so a group may be only a fragment of its pathway.

1. Lysine oxygenase, EC 1.13.12.2
   L-Lysine + O2 -> CO2 + H+ + H2O + 5-Aminopentanamide  (cytosol)

2. APENTAMAH, EC 3.5.1.30
   H2O + 5-Aminopentanamide -> 5-Aminopentanoate + Ammonia  (cytosol)
   Genes: WP_088220354.1

3. 5-aminopentanoate:2-oxoglutarate aminotransferase, EC 2.6.1.48
   2-Oxoglutarate + 5-Aminopentanoate <-> L-Glutamate + 5-Oxopentanoate  (cytosol)

4. Glutarate-semialdehyde:NAD+ oxidoreductase, EC 1.2.1.20
   H2O + NAD+ + 5-Oxopentanoate -> 2 H+ + NADH + Glutarate  (cytosol)
   Genes: WP_004100146.1 or WP_088220665.1 or WP_088221646.1

5. Glutaryl-CoA synthetase, EC 6.2.1.6
   ATP + CoA + Glutarate -> ADP + Phosphate + Glutaryl-CoA  (cytosol)
   Genes: WP_072567843.1

6. Glutaryl-CoA dehydrogenase (citosol), EC 1.3.99.7
   FAD + H+ + Glutaryl-CoA -> Crotonoyl-CoA + CO2 + FADH2  (cytosol)

Genes: WP_088220354.1, WP_072567843.1, WP_004100146.1, WP_088220665.1, WP_088221646.1

Subsystem: Lysine metabolism